Carbohydrate-active enzymes of one genome, by CAZy family (locus or protein name [GenBank protein]).
Glycoside Hydrolases (GH) in 56 proteins; GlycosylTransferases (GT) in 52 proteins; Polysaccharide Lyases (PL) in 1 proteins; Carbohydrate Esterases (CE) in 5 proteins; Carbohydrate-Binding Modules (CBM) in 6 proteins

GH1
  FY136_16255 [UXT50871.1]
GH2
  FY136_06270 [UXT48868.1]
  FY136_11605 [UXT49851.1]
GH3
  FY136_07095 (NagZ) [UXT49018.1]
  FY136_21640 [UXT51832.1]
GH4
  FY136_15350 [UXT50696.1]
  FY136_15325 [UXT50691.1]
GH8
  FY136_23715 [UXT52216.1]
GH10
  FY136_10425 [UXT49631.1]
GH13
  FY136_09925 [UXT49537.1]
  FY136_27885 [UXT53086.1]
  FY136_25840 [UXT52708.1]
  FY136_19735 (AmyA) [UXT51483.1]
  FY136_01455 [UXT47966.1]
GH15
  FY136_14745 [UXT50584.1]
GH16
  FY136_18415 [UXT51267.1]
  FY136_22440 [UXT51970.1]
GH19
  FY136_03360 [UXT48320.1]
  FY136_00845 [UXT47855.1]
GH20
  FY136_11710 [UXT49871.1]
GH23
  FY136_09015 [UXT49369.1]
  FY136_24580 [UXT52384.1]
  FY136_03730 [UXT48387.1]
  FY136_09040 [UXT49373.1]
GH24
  FY136_06025 [UXT48821.1]
GH25
  FY136_09055 [UXT49376.1]
  FY136_14140 [UXT50321.1]
GH26
  FY136_23690 [UXT52211.1]
GH28
  FY136_24385 [UXT52346.1]
  FY136_15865 [UXT50796.1]
GH31
  FY136_23810 [UXT52235.1]
GH32
  FY136_03315 [UXT48313.1]
GH33
  FY136_20600 [UXT51647.1]
GH42
  FY136_19290 [UXT51426.1]
GH51
  FY136_24520 [UXT52372.1]
GH88
  FY136_20500 [UXT51627.1]
GH102
  FY136_12940 [UXT50102.1]
GH103
  FY136_11030 [UXT49747.1]
  FY136_13465 [UXT50198.1]
  FY136_09060 [UXT49377.1]
  FY136_20980 [UXT51715.1]
GH105
  FY136_15860 [UXT50795.1]
  FY136_24390 [UXT52347.1]
GH154
  FY136_24500 [UXT52368.1]
  FY136_20480 [UXT51623.1]
GHnc
  FY136_01345 [UXT50422.1]
  FY136_28020 [UXT53107.1]
  FY136_22500 [UXT51980.1]
  FY136_10820 [UXT49707.1]
  FY136_03445 [UXT48337.1]
  FY136_25445 [UXT52644.1]
  FY136_19260 [UXT51420.1]
GT1
  FY136_11690 [UXT49868.1]
  FY136_11680 [UXT49866.1]
GT2
  FY136_23705 (BcsA) [UXT52214.1]
  FY136_10430 [UXT49632.1]
  FY136_18430 [UXT51270.1]
  FY136_00870 [UXT47860.1]
  FY136_18390 [UXT51263.1]
  FY136_10435 [UXT49633.1]
  FY136_15690 [UXT50761.1]
  FY136_18400 [UXT51265.1]
  FY136_18425 [UXT51269.1]
  FY136_18435 [UXT51271.1]
  FY136_09535 [UXT50506.1]
  FY136_23680 [UXT52209.1]
GT2+GT4
  FY136_15700 [UXT50763.1]
GT4
  FY136_09365 [UXT49434.1]
  FY136_11685 [UXT49867.1]
  FY136_01765 [UXT48024.1]
  FY136_22505 [UXT51981.1]
  FY136_22470 [UXT51975.1]
  FY136_22460 [UXT51974.1]
  FY136_11645 [UXT49859.1]
  FY136_22465 [UXT52562.1]
  FY136_04740 [UXT48580.1]
  FY136_23890 [UXT52250.1]
  FY136_22520 [UXT51984.1]
  FY136_14805 [UXT50594.1]
  FY136_09935 [UXT49539.1]
GT5
  FY136_18315 (GlgA) [UXT51249.1]
GT19
  FY136_05460 (LpxB) [UXT48715.1]
GT21
  FY136_07585 [UXT49106.1]
GT25
  FY136_07550 [UXT49099.1]
  FY136_08785 [UXT49328.1]
GT26
  FY136_10445 [UXT49635.1]
GT28
  FY136_08940 (MurG) [UXT49356.1]
GT30
  FY136_01955 [UXT48061.1]
GT32
  FY136_11655 [UXT49861.1]
GT35
  FY136_18300 [UXT52507.1]
GT51
  FY136_12335 (MtgA) [UXT49992.1]
  FY136_05240 [UXT48674.1]
  FY136_21415 (PbpC) [UXT51794.1]
  FY136_03250 [UXT48301.1]
  FY136_13525 [UXT50209.1]
GT84+GH189+GH94
  FY136_12385 [UXT50001.1]
GT107
  FY136_14820 [UXT52472.1]
GT119
  FY136_08945 (FtsW) [UXT49357.1]
GT121
  FY136_00885 [UXT47863.1]
GT140
  FY136_14810 [UXT50595.1]
GTnc
  FY136_18420 [UXT51268.1]
  FY136_02090 [UXT48085.1]
  FY136_01420 [UXT47959.1]
PL33
  FY136_20515 [UXT51630.1]
CE4
  FY136_10085 (PuuE) [UXT49568.1]
  FY136_10675 [UXT49679.1]
CE9
  FY136_19505 [UXT51444.1]
  FY136_11770 (NagA) [UXT49883.1]
CE11
  FY136_08895 [UXT49348.1]
CBM48+GH13
  FY136_18305 (GlgB) [UXT51247.1]
  FY136_18325 (GlgX) [UXT51251.1]
CBM50
  FY136_13075 (LysM) [UXT50129.1]
  FY136_03930 [UXT48426.1]
  FY136_21020 [UXT51722.1]
CBM50+CBM50
  FY136_07050 [UXT49010.1]

This is Agrobacterium tumefaciens Kin002.